Organism: Marinilactibacillus piezotolerans. Proteins placed by automatic annotation (unreviewed entries).

Sub-pathway: FAD from FMN
Step 1 of 1: FAD synthase (EC 2.7.7.2); riboflavin kinase (EC 2.7.1.26). Genes: SAMN04488569_1001111 (A0A1I3UUE0)
  FMN + ATP + H(+) = FAD + diphosphate [RHEA:17237]
  riboflavin + ATP = FMN + ADP + H(+) [RHEA:14357]

Pathway: FAD biosynthesis (cofactor biosynthesis) in Marinilactibacillus piezotolerans.
